Chromatin organisation > DNA methylation > RNA-independent DNA methylation > ASI1-AIPP1-EDM2 chromatin silencing regulator complex
Medicago truncatula, MapMan bin assignment (PLAZA 5.0)

Identifier: 12.5.2.5
Parent bin: Chromatin organisation > DNA methylation > RNA-independent DNA methylation
Child terms with annotated genes: Chromatin organisation > DNA methylation > RNA-independent DNA methylation > ASI1-AIPP1-EDM2 chromatin silencing regulator complex > component ASI1/IBM2 (4); Chromatin organisation > DNA methylation > RNA-independent DNA methylation > ASI1-AIPP1-EDM2 chromatin silencing regulator complex > component AIPP1/EDM3 (3); Chromatin organisation > DNA methylation > RNA-independent DNA methylation > ASI1-AIPP1-EDM2 chromatin silencing regulator complex > component EDM2 (2)

Chromatin organisation > DNA methylation > RNA-independent DNA methylation > ASI1-AIPP1-EDM2 chromatin silencing regulator complex > component ASI1/IBM2 (4):
Medtr3g109470, Medtr2g062470, Medtr1g008670, Medtr1g008610

Chromatin organisation > DNA methylation > RNA-independent DNA methylation > ASI1-AIPP1-EDM2 chromatin silencing regulator complex > component AIPP1/EDM3 (3):
- Medtr7g090650
- Medtr3g021420
- Medtr3g030930

Chromatin organisation > DNA methylation > RNA-independent DNA methylation > ASI1-AIPP1-EDM2 chromatin silencing regulator complex > component EDM2 (2):
- Medtr3g055370
- Medtr8g009000
